Fe-Mo cofactor biosynthesis in Campylobacter showae RM3277

Class: Cofactor biosynthesis. Proteins placed by automatic annotation (unreviewed entries).

Other members. Genes: CAMSH0001_0914 (C6RGS7)
